Organism: Vaccinium macrocarpon
Source: MapMan bin assignment (PLAZA 5.0)

Genes assigned to this bin (2):
- vmacro14357
- vmacro07164

MapMan bin: Protein biosynthesis > ribosome biogenesis > large ribosomal subunit (LSU) > LSU proteome > component RPL24
Identifier: 17.1.2.1.25
Parent bin: Protein biosynthesis > ribosome biogenesis > large ribosomal subunit (LSU) > LSU proteome
